7-cyano-7-deazaguanine biosynthesis in Pedobacter xixiisoli

Class: Purine metabolism. Proteins placed by automatic annotation (unreviewed entries).

Member: 6-carboxytetrahydropterin synthase (EC 4.1.2.50). Genes: SAMN06297358_3452 (A0A286AD19), SAMN06297358_3981 (A0A286AEG2)
  7,8-dihydroneopterin 3'-triphosphate + H2O = 6-carboxy-5,6,7,8-tetrahydropterin + triphosphate + acetaldehyde + 2 H(+) [RHEA:27966]
Member: 7-carboxy-7-deazaguanine synthase (EC 4.3.99.3). Genes: queE (SAMN06297358_0914, A0A285ZTF5)
  6-carboxy-5,6,7,8-tetrahydropterin + H(+) = 7-carboxy-7-carbaguanine + NH4(+) [RHEA:27974]
